CDP-diacylglycerol biosynthesis in Desulfurivibrio alkaliphilus AHT 2

Class: Phospholipid metabolism. Proteins placed by automatic annotation (unreviewed entries).

Sub-pathway: CDP-diacylglycerol from sn-glycerol 3-phosphate
Step 2 of 3: 1-acylglycerol-3-phosphate O-acyltransferase (EC 2.3.1.51). Genes: DaAHT2_0301 (D6Z6Q3)
  a 1-acyl-sn-glycero-3-phosphate + an acyl-CoA = a 1,2-diacyl-sn-glycero-3-phosphate + CoA [RHEA:19709]
Step 3 of 3: phosphatidate cytidylyltransferase (EC 2.7.7.41). Genes: DaAHT2_0972 (D6Z2A0)
  a 1,2-diacyl-sn-glycero-3-phosphate + CTP + H(+) = a CDP-1,2-diacyl-sn-glycerol + diphosphate [RHEA:16229]
